# Amino acid metabolism > degradation > branched-chain amino acid > acyl-CoA dehydrogenase oxidation > ETF electron transfer flavoprotein heterodimer > subunit beta

Organism: Lactuca sativa
Source: MapMan bin assignment (PLAZA 5.0)

Genes assigned to this bin (1):
- Lsat_1_v5_gn_5_72441

Identifier: 4.2.7.8.1.2
Parent bin: Amino acid metabolism > degradation > branched-chain amino acid > acyl-CoA dehydrogenase oxidation > ETF electron transfer flavoprotein heterodimer
